MapMan bin: Protein biosynthesis > ribosome biogenesis > rRNA biosynthesis > post-transcriptional rRNA modification > methylation
Species: Brassica oleracea
Database: MapMan bin assignment (PLAZA 5.0)
Identifier: 17.1.1.2.1
Parent bin: Protein biosynthesis > ribosome biogenesis > rRNA biosynthesis > post-transcriptional rRNA modification
Child terms with annotated genes: Protein biosynthesis > ribosome biogenesis > rRNA biosynthesis > post-transcriptional rRNA modification > methylation > rRNA adenosine dimethylase (DIM1A) (1); Protein biosynthesis > ribosome biogenesis > rRNA biosynthesis > post-transcriptional rRNA modification > methylation > rRNA adenosine dimethylase (DIM1B) (1); Protein biosynthesis > ribosome biogenesis > rRNA biosynthesis > post-transcriptional rRNA modification > methylation > rRNA adenosine dimethylase (PFC) (1); Protein biosynthesis > ribosome biogenesis > rRNA biosynthesis > post-transcriptional rRNA modification > methylation > rRNA guanosine methyltransferase (RID2/Bud23/WBSCR22) (3); Protein biosynthesis > ribosome biogenesis > rRNA biosynthesis > post-transcriptional rRNA modification > methylation > C/D small nucleolar ribonucleoprotein (snoRNP) rRNA methylation complex (16)

Protein biosynthesis > ribosome biogenesis > rRNA biosynthesis > post-transcriptional rRNA modification > methylation > rRNA adenosine dimethylase (DIM1A) (1):
BolC3t15447H

Protein biosynthesis > ribosome biogenesis > rRNA biosynthesis > post-transcriptional rRNA modification > methylation > rRNA adenosine dimethylase (DIM1B) (1):
BolC7t43079H

Protein biosynthesis > ribosome biogenesis > rRNA biosynthesis > post-transcriptional rRNA modification > methylation > rRNA adenosine dimethylase (PFC) (1):
BolC8t52902H

Protein biosynthesis > ribosome biogenesis > rRNA biosynthesis > post-transcriptional rRNA modification > methylation > rRNA guanosine methyltransferase (RID2/Bud23/WBSCR22) (3):
BolC2t07566H, BolC3t13949H, BolC5t31886H

Protein biosynthesis > ribosome biogenesis > rRNA biosynthesis > post-transcriptional rRNA modification > methylation > C/D small nucleolar ribonucleoprotein (snoRNP) rRNA methylation complex (16):
- BolC1t01612H
- BolC1t02041H
- BolC2t08099H
- BolC2t10079H
- BolC2t11602H
- BolC2t11855H
- BolC3t13618H
- BolC3t15917H
- BolC3t16867H
- BolC3t21638H
- BolC7t44585H
- BolC7t45933H
- BolC9t53484H
- BolC9t57073H
- BolC9t58471H
- BolC9t58690H
